Organism: Spirodela polyrhiza
Source: MapMan bin assignment (PLAZA 5.0)

Genes assigned to this bin (1):
- Spipo4G0101900

MapMan bin: RNA processing > RNA modification > methylthiolation > tRNA methylthiotransferase
Identifier: 16.5.6.1
Parent bin: RNA processing > RNA modification > methylthiolation
